Folate Metabolism in Myroides phaeus DSM 23313
Subsystem of EMBL GEMs Myroides phaeus DSM 23313, a genome-scale metabolic model of Myroides phaeus DSM 23313. It holds 9 reactions and 5 genes.
The model file names no subsystems; reactions are grouped by the subsystem or pathway that their identifiers have in BiGG, VMH, KEGG or MetaCyc, so a group may be only a fragment of its pathway.

- ATP + Formate + 5,6,7,8-Tetrahydrofolate → 10-Formyltetrahydrofolate + ADP + Phosphate in the cytosol. Formate-tetrahydrofolate ligase (EC 6.3.4.3), encoded by WP_090408578.1 or WP_090410333.1.
- H2O + 5,10-Methenyltetrahydrofolate ⇌ 10-Formyltetrahydrofolate + H+ in the cytosol. Methenyltetrahydrofolate cyclohydrolase (EC 3.5.4.9), encoded by WP_090408578.1 or WP_090410333.1.
- Glycolaldehyde + H2O + NAD+ → Glycolate + 2 H+ + NADH in the cytosol. Glycolaldehyde dehydrogenase (EC 1.2.1.21), no gene assigned.
- 5,10-Methylenetetrahydrofolate + NADP+ ⇌ 5,10-Methenyltetrahydrofolate + NADPH in the cytosol. Methylenetetrahydrofolate dehydrogenase (NADP) (EC 1.5.1.5), encoded by WP_090408578.1.
- H2O + 5,10-Methenyltetrahydrofolate → 5-Formyltetrahydrofolate + H+ in the cytosol. Tetrahydrofolate aminomethyltransferase (EC 2.1.2.10), encoded by WP_090408310.1.
- 5-Formyltetrahydrofolate + H+ → H2O + 5,10-Methenyltetrahydrofolate in the cytosol. Aminomethyltransferase (EC 2.1.2.10), encoded by WP_090410435.1.
- 5-Formyltetrahydrofolate + ATP → ADP + 5,10-Methenyltetrahydrofolate + Phosphate in the cytosol. 5 formethyltetrahydrofolate cyclo ligase (EC 6.3.3.2), encoded by WP_090410435.1.
- 7,8-Dihydrofolate + NADP+ ⇌ NADPH + Folate in the cytosol. Dihydrofolate reductase, encoded by WP_090408937.1.
- NADPH + Folate → 7,8-Dihydrofolate + NADP+ in the cytosol. Folate reductase (EC 1.5.1.3), encoded by WP_090408937.1.